Pathway: Valine, leucine and isoleucine biosynthesis - Shinella sumterensis
KEGG pathway ssum00290
Organism: Shinella sumterensis (Prokaryotes > Bacteria > Alphaproteobacteria > Shinella)
Derived from the reference map by orthology, which does not show that the pathway is active here.
Class: Metabolism > Amino acid metabolism

Valine/isoleucine biosynthesis, pyruvate => valine / 2-oxobutanoate => isoleucine (module M00019, complete in this genome):
1. Pyruvate => (S)-2-Acetolactate. (S)-2-Acetolactate + CO2 <=> 2 Pyruvate (R00226, EC 2.2.1.6). Catalysed by acetolactate synthase I/II/III large subunit: Q9314_08390, Q9314_17225, Q9314_17735, Q9314_20325, Q9314_23260, Q9314_23730, Q9314_27150; acetolactate synthase I/III small subunit: ilvN (Q9314_17740).
2. (S)-2-Acetolactate <=> 3-Hydroxy-3-methyl-2-oxobutanoic acid (R05071, EC 1.1.1.86). Catalysed by ketol-acid reductoisomerase: ilvC (Q9314_17840).
3. 3-Hydroxy-3-methyl-2-oxobutanoic acid <=> (R)-2,3-Dihydroxy-3-methylbutanoate. (R)-2,3-Dihydroxy-3-methylbutanoate + NADP+ <=> 3-Hydroxy-3-methyl-2-oxobutanoic acid + NADPH + H+ (R04440, EC 1.1.1.86). Catalysed by ketol-acid reductoisomerase: ilvC.
* Alternative to steps 2-3: (S)-2-Acetolactate => (R)-2,3-Dihydroxy-3-methylbutanoate. (R)-2,3-Dihydroxy-3-methylbutanoate + NADP+ <=> (S)-2-Acetolactate + NADPH + H+ (R04439, EC 1.1.1.86). Catalysed by ketol-acid reductoisomerase: ilvC.
4. (R)-2,3-Dihydroxy-3-methylbutanoate => 3-Methyl-2-oxobutanoic acid. (R)-2,3-Dihydroxy-3-methylbutanoate <=> 3-Methyl-2-oxobutanoic acid + H2O (R04441, EC 4.2.1.9). Catalysed by dihydroxy-acid dehydratase: ilvD (Q9314_14625).
5. 3-Methyl-2-oxobutanoic acid => L-Valine. L-Valine + 2-Oxoglutarate <=> 3-Methyl-2-oxobutanoic acid + L-Glutamate (R01214, EC 2.6.1.42). Catalysed by branched-chain amino acid aminotransferase: Q9314_05760, Q9314_16580.
6. New starting compound: 2-Oxobutanoate => (S)-2-Aceto-2-hydroxybutanoate. Pyruvate + 2-Oxobutanoate <=> (S)-2-Aceto-2-hydroxybutanoate + CO2 (R08648, EC 2.2.1.6). Catalysed by acetolactate synthase I/II/III large subunit: Q9314_08390, Q9314_17225, Q9314_17735, Q9314_20325, Q9314_23260, Q9314_23730, Q9314_27150; acetolactate synthase I/III small subunit: ilvN.
7. (S)-2-Aceto-2-hydroxybutanoate <=> (R)-3-Hydroxy-3-methyl-2-oxopentanoate (R05069, EC 1.1.1.86). Catalysed by ketol-acid reductoisomerase: ilvC.
8. (R)-3-Hydroxy-3-methyl-2-oxopentanoate <=> (R)-2,3-Dihydroxy-3-methylpentanoate. (R)-2,3-Dihydroxy-3-methylpentanoate + NADP+ <=> (R)-3-Hydroxy-3-methyl-2-oxopentanoate + NADPH + H+ (R05068, EC 1.1.1.86). Catalysed by ketol-acid reductoisomerase: ilvC.
9. (R)-2,3-Dihydroxy-3-methylpentanoate => (S)-3-Methyl-2-oxopentanoic acid. (R)-2,3-Dihydroxy-3-methylpentanoate <=> (S)-3-Methyl-2-oxopentanoic acid + H2O (R05070, EC 4.2.1.9). Catalysed by dihydroxy-acid dehydratase: ilvD.
10. (S)-3-Methyl-2-oxopentanoic acid => L-Isoleucine. L-Isoleucine + 2-Oxoglutarate <=> (S)-3-Methyl-2-oxopentanoic acid + L-Glutamate (R02199, EC 2.6.1.42). Catalysed by branched-chain amino acid aminotransferase: Q9314_05760, Q9314_16580.

Leucine biosynthesis, 2-oxoisovalerate => 2-oxoisocaproate (module M00432, complete in this genome):
1. 3-Methyl-2-oxobutanoic acid + Acetyl-CoA => alpha-Isopropylmalate. alpha-Isopropylmalate + CoA <=> Acetyl-CoA + 3-Methyl-2-oxobutanoic acid + H2O (R01213, EC 2.3.3.13). Catalysed by 2-isopropylmalate synthase: cimA (Q9314_04575), leuA (Q9314_16265), leuA (Q9314_24175).
2. alpha-Isopropylmalate <=> (2R,3S)-3-Isopropylmalate. alpha-Isopropylmalate <=> 2-Isopropylmaleate + H2O (R03968, EC 4.2.1.33). Catalysed by 3-isopropylmalate/(R)-2-methylmalate dehydratase large subunit: leuC (Q9314_12465); 3-isopropylmalate/(R)-2-methylmalate dehydratase small subunit: leuD (Q9314_10760). Then: (2R,3S)-3-Isopropylmalate <=> 2-Isopropylmaleate + H2O (R04001, EC 4.2.1.33). Catalysed by 3-isopropylmalate/(R)-2-methylmalate dehydratase large subunit: leuC; 3-isopropylmalate/(R)-2-methylmalate dehydratase small subunit: leuD.
3. (2R,3S)-3-Isopropylmalate => 4-Methyl-2-oxopentanoate. (2R,3S)-3-Isopropylmalate + NAD+ <=> (2S)-2-Isopropyl-3-oxosuccinate + NADH + H+ (R04426, EC 1.1.1.85). Catalysed by 3-isopropylmalate dehydrogenase: leuB (Q9314_10750). Then: 4-Methyl-2-oxopentanoate + CO2 <=> (2S)-2-Isopropyl-3-oxosuccinate (R01652). Non-enzymatic.

Isoleucine biosynthesis, pyruvate => 2-oxobutanoate (module M00535, partly present):
1. Pyruvate => (R)-2-Methylmalate. Reaction R07399. No gene is listed for this step.
2. (R)-2-Methylmalate => 2-Methylmaleate. (R)-2-Methylmalate <=> 2-Methylmaleate + H2O (R03896, EC 4.2.1.35). Catalysed by 3-isopropylmalate/(R)-2-methylmalate dehydratase large subunit: leuC; 3-isopropylmalate/(R)-2-methylmalate dehydratase small subunit: leuD.
3. 2-Methylmaleate => D-erythro-3-Methylmalate. 2-Methylmaleate + H2O <=> D-erythro-3-Methylmalate (R03898, EC 4.2.1.35). Catalysed by 3-isopropylmalate/(R)-2-methylmalate dehydratase large subunit: leuC; 3-isopropylmalate/(R)-2-methylmalate dehydratase small subunit: leuD.
4. D-erythro-3-Methylmalate => 2-Oxobutanoate. 2-Oxobutanoate + CO2 + NADH + H+ <=> D-erythro-3-Methylmalate + NAD+ (R00994, EC 1.1.1.85). Catalysed by 3-isopropylmalate dehydrogenase: leuB.

Further reactions:
* L-Threonine => 2-Oxobutanoate. L-Threonine <=> 2-Oxobutanoate + Ammonia (R00996, EC 4.3.1.19). Catalysed by threonine dehydratase: ilvA (Q9314_00730), eutB (Q9314_20890).
* L-Leucine <=> 4-Methyl-2-oxopentanoate. L-Leucine + 2-Oxoglutarate <=> 4-Methyl-2-oxopentanoate + L-Glutamate (R01090, EC 2.6.1.42). Catalysed by branched-chain amino acid aminotransferase: Q9314_05760, Q9314_16580.

Modules complete in this genome:
* Valine/isoleucine biosynthesis, pyruvate => valine / 2-oxobutanoate => isoleucine (M00019)
* Isoleucine biosynthesis, threonine => 2-oxobutanoate => isoleucine (M00570)
* Leucine biosynthesis, 2-oxoisovalerate => 2-oxoisocaproate (M00432)
